One subsystem of EMBL GEMs Mycobacterium chelonae CCUG 47445, a genome-scale metabolic model of Mycobacterium chelonae CCUG 47445: 21 reactions and 23 genes.
The model file names no subsystems; reactions are grouped by the subsystem or pathway that their identifiers have in BiGG, VMH, KEGG or MetaCyc, so a group may be only a fragment of its pathway.

reaction | equation | compartment | EC | gene rule | PMID
Adenylosuccinate synthase | L-Aspartate + GTP + IMP -> N6-(1,2-Dicarboxyethyl)-AMP + GDP + 2 H+ + Phosphate | cytosol | 6.3.4.4 | BB28_RS21450 | -
Adenylsuccinate lyase | N6-(1,2-Dicarboxyethyl)-AMP <-> AMP + Fumarate | cytosol | 4.3.2.2 | purB | -
Adenylosuccinate lyase | (S)-2-[5-Amino-1-(5-phospho-D-ribosyl)imidazole-4-carboxamido]succinate <-> 5-Amino-1-(5-Phospho-D-ribosyl)imidazole-4-carboxamide + Fumarate | cytosol | 4.3.2.2 | purB | -
Phosphoribosylaminoimidazolecarboxamide formyltransferase | 10-Formyltetrahydrofolate + 5-Amino-1-(5-Phospho-D-ribosyl)imidazole-4-carboxamide <-> 5-Formamido-1-(5-phospho-D-ribosyl)imidazole-4-carboxamide + 5,6,7,8-Tetrahydrofolate | cytosol | 2.1.2.3 | purH | -
IMP cyclohydrolase | H2O + IMP <-> 5-Formamido-1-(5-phospho-D-ribosyl)imidazole-4-carboxamide | cytosol | 3.5.4.10 | purH | -
Phosphoribosylglycinamide formyltransferase | 10-Formyltetrahydrofolate + N1-(5-Phospho-D-ribosyl)glycinamide <-> N2-Formyl-N1-(5-phospho-D-ribosyl)glycinamide + H+ + 5,6,7,8-Tetrahydrofolate | cytosol | 2.1.2.2 | purT or purN | -
Phosphoribosylformylglycinamidine synthase | ATP + N2-Formyl-N1-(5-phospho-D-ribosyl)glycinamide + L-Glutamine + H2O -> ADP + 2-(Formamido)-N1-(5-phospho-D-ribosyl)acetamidine + L-Glutamate + H+ + Phosphate | cytosol | 6.3.5.3 | BB28_RS19640 or (purQ and purL) | -
Phosphoribosylaminoimidazole synthase | ATP + 2-(Formamido)-N1-(5-phospho-D-ribosyl)acetamidine -> ADP + 5-amino-1-(5-phospho-D-ribosyl)imidazole + 2 H+ + Phosphate | cytosol | 6.3.3.1 | purM | -
Aspartate carbamoyltransferase | L-Aspartate + Carbamoyl phosphate -> N-Carbamoyl-L-aspartate + H+ + Phosphate | cytosol | 2.1.3.2 | BB28_RS13820 | -
Dihydroorotase | (S)-Dihydroorotate + H2O <-> N-Carbamoyl-L-aspartate + H+ | cytosol | 3.5.2.3 | BB28_RS13815 | -
CTP synthase (glutamine) | ATP + L-Glutamine + H2O + UTP -> ADP + CTP + L-Glutamate + 2 H+ + Phosphate | cytosol | 6.3.4.2 | WP_046253628.1 | -
Dihydoorotic acid dehydrogenase (quinone8) | (S)-Dihydroorotate + Ubiquinone-8 -> Orotate + Ubiquinol-8 | cytosol | - | BB28_RS10265 | -
Orotate phosphoribosyltransferase | Orotidine 5'-phosphate + Diphosphate <-> Orotate + 5-Phospho-alpha-D-ribose 1-diphosphate | cytosol | 2.4.2.10 | pyrE | -
Glutamine phosphoribosyldiphosphate amidotransferase | L-Glutamine + H2O + 5-Phospho-alpha-D-ribose 1-diphosphate -> L-Glutamate + Diphosphate + 5-Phospho-beta-D-ribosylamine | cytosol | 2.4.2.14 | purF or hisH | -
Phosphoribosylglycinamide synthase | ATP + Glycine + 5-Phospho-beta-D-ribosylamine <-> ADP + N1-(5-Phospho-D-ribosyl)glycinamide + H+ + Phosphate | cytosol | 6.3.4.13 | purD | -
GAR transformylase-T | ATP + Formate + N1-(5-Phospho-D-ribosyl)glycinamide -> ADP + N2-Formyl-N1-(5-phospho-D-ribosyl)glycinamide + H+ + Phosphate | cytosol | 2.1.2.- | purT | -
Dihydroorotic acid (menaquinone-8) | (S)-Dihydroorotate + Menaquinone 8 -> Menaquinol 8 + Orotate | cytosol | - | BB28_RS10265 | -
IMP dehydrogenase | H2O + IMP + NAD+ -> H+ + NADH + Xanthosine 5'-phosphate | cytosol | 1.1.1.205 | guaB and BB28_RS18635 and BB28_RS11805 | -
GMP synthase | ATP + L-Glutamine + H2O + Xanthosine 5'-phosphate -> AMP + L-Glutamate + GMP + 2 H+ + Diphosphate | cytosol | 6.3.5.2 | guaA | -
Orotidine-5'-phosphate decarboxylase | H+ + Orotidine 5'-phosphate -> CO2 + UMP | cytosol | 4.1.1.23 | pyrF | -
Phosphoribosylaminoimidazolesuccinocarboxamide synthase | 5-amino-1-(5-phospho-D-ribosyl)imidazole-4-carboxylate + L-Aspartate + ATP -> (S)-2-[5-Amino-1-(5-phospho-D-ribosyl)imidazole-4-carboxamido]succinate + ADP + H+ + Phosphate | cytosol | 6.3.2.6 | BB28_RS03270 | -

Subsystem: Purine and Pyrimidine Biosynthesis